CTP biosynthesis via salvage pathway in Lactococcus garvieae Lg2

Class: Pyrimidine metabolism. Proteins placed by automatic annotation (unreviewed entries).

Sub-pathway: CTP from cytidine
Step 1 of 3: uridine/cytidine kinase (EC 2.7.1.48). Genes: udk (LCGL_0695, F9VCV4)
  uridine + ATP = UMP + ADP + H(+) [RHEA:16825]
  cytidine + ATP = CMP + ADP + H(+) [RHEA:24674]
